EMBL GEMs Robiginitomaculum antarcticum DSM 21748: Membrane Lipid Metabolism
Organism: Robiginitomaculum antarcticum DSM 21748
48 reactions and 25 genes.
The model file names no subsystems; reactions are grouped by the subsystem or pathway that their identifiers have in BiGG, VMH, KEGG or MetaCyc, so a group may be only a fragment of its pathway.

reaction | equation | compartment | EC | gene rule | PMID
Acetyl-CoA acyltransferase (hexadecanoyl-CoA), (r) | 3-Oxooctadecanoyl-CoA + CoA <-> Acetyl-CoA + Palmitoyl-CoA (n-C16:0CoA) | cytosol | - | WP_017930877.1 | -
Acetyl-CoA C-acetyltransferase | 2 Acetyl-CoA <-> Acetoacetyl-CoA + CoA | cytosol | 2.3.1.9 | WP_017930720.1 or WP_017930877.1 | -
3-ketoacyl-CoA thiolase | Acetoacetyl-CoA + CoA -> 2 Acetyl-CoA | cytosol | 2.3.1.9 | WP_017932155.1 | -
Acetyl-CoA C-acyltransferase (butanoyl-CoA) (r) | Acetyl-CoA + Butanoyl-CoA <-> 3-Oxohexanoyl-CoA + CoA | cytosol | 2.3.1.9 | WP_017930877.1 | -
Acetyl-CoA C-acyltransferase (hexanoyl-CoA) (r) | Acetyl-CoA + Hexanoyl-CoA (n-C6:0CoA) <-> 3-Oxooctanoyl-CoA + CoA | cytosol | 2.3.1.9 | WP_017930877.1 | -
Acetyl-CoA C-acyltransferase (octanoyl-CoA) (r) | Acetyl-CoA + Octanoyl-CoA (n-C8:0CoA) <-> 3-Oxodecanoyl-CoA + CoA | cytosol | 2.3.1.9 | WP_017930877.1 | -
Acetyl-CoA C-acyltransferase (dodecanoyl-CoA) (r) | Acetyl-CoA + Dodecanoyl-CoA (n-C12:0CoA) <-> 3-Oxotetradecanoyl-CoA + CoA | cytosol | 2.3.1.9 | WP_017930877.1 | -
Acetyl-CoA C-acyltransferase (tetradecanoyl-CoA) (r) | Acetyl-CoA + Tetradecanoyl-CoA (n-C14:0CoA) <-> 3-Oxohexadecanoyl-CoA + CoA | cytosol | 2.3.1.9 | WP_017930877.1 | -
Acetyl-CoA carboxylase | Acetyl-CoA + ATP + Bicarbonate -> ADP + H+ + Malonyl-CoA + Phosphate | cytosol | 6.4.1.2 | WP_017930466.1 and WP_017930467.1 and WP_017932031.1 and WP_017932408.1 | -
Malonyl-CoA-ACP transacylase | Acyl carrier protein + Malonyl-CoA <-> CoA + Malonyl-[acyl-carrier protein] | cytosol | 2.3.1.86 | WP_017930338.1 or (WP_017930338.1 and WP_017930340.1) | -
Fatty acid biosynthesis (n-C12:0) | Acetoacetyl-ACP + 14 H+ + 4 Malonyl-[acyl-carrier protein] + 10 NADPH -> 4 Acyl carrier protein + 4 CO2 + Dodecanoyl-ACP (n-C12:0ACP) + 5 H2O + 10 NADP+ | cytosol | - | (WP_017930339.1 and WP_017930341.1 and WP_017932139.1 and WP_017932376.1) or (WP_017930339.1 and WP_017932139.1 and WP_017932140.1 and WP_017932376.1) | -
Acetyl-CoA ACP transacylase | Acyl carrier protein + Acetyl-CoA <-> Acetyl-ACP + CoA | cytosol | 2.3.1.86 | WP_017930341.1 or WP_017930415.1 or WP_017932140.1 or WP_017932470.1 or (WP_017930340.1 and WP_017930415.1) | -
Beta-ketoacyl-ACP synthase | Acetyl-ACP + H+ + Malonyl-[acyl-carrier protein] -> Acyl carrier protein + Acetoacetyl-ACP + CO2 | cytosol | 2.3.1.86 | WP_017930341.1 or WP_017930415.1 or WP_017932140.1 or WP_017932470.1 | -
Fatty acid biosynthesis (n-C14:0) | Acetoacetyl-ACP + 17 H+ + 5 Malonyl-[acyl-carrier protein] + 12 NADPH -> 5 Acyl carrier protein + 5 CO2 + 6 H2O + Myristoyl-ACP (n-C14:0ACP) + 12 NADP+ | cytosol | - | (WP_017930339.1 and WP_017930341.1 and WP_017932139.1 and WP_017932376.1) or (WP_017930339.1 and WP_017932139.1 and WP_017932140.1 and WP_017932376.1) | -
Fatty acid biosynthesis (n-C16:0) | Acetoacetyl-ACP + 20 H+ + 6 Malonyl-[acyl-carrier protein] + 14 NADPH -> 6 Acyl carrier protein + 6 CO2 + 7 H2O + 14 NADP+ + Palmitoyl-ACP (n-C16:0ACP) | cytosol | - | (WP_017930339.1 and WP_017930341.1 and WP_017932139.1 and WP_017932376.1) or (WP_017930339.1 and WP_017932139.1 and WP_017932140.1 and WP_017932376.1) | -
3-hydroxy-myristoyl-ACP synthesis | Dodecanoyl-ACP (n-C12:0ACP) + 2 H+ + Malonyl-[acyl-carrier protein] + NADPH -> (R)-3-Hydroxytetradecanoyl-[acyl-carrier protein] + Acyl carrier protein + CO2 + NADP+ | cytosol | - | (WP_017930339.1 and WP_017930341.1) or (WP_017930339.1 and WP_017932140.1) | -
Beta-ketoacyl-ACP synthase (2) | Acetyl-CoA + H+ + Malonyl-[acyl-carrier protein] -> Acetoacetyl-ACP + CO2 + CoA | cytosol | 2.3.1.180 | WP_017930341.1 or WP_017930415.1 or WP_017932470.1 | -
Malonyl-ACP decarboxylase | H+ + Malonyl-[acyl-carrier protein] -> Acetyl-ACP + CO2 | cytosol | 4.1.1.87 | WP_017930341.1 or WP_017930415.1 or WP_017932140.1 or WP_017932470.1 | -
Acyl-CoA dehydrogenase (hexadecanoyl-CoA) | FAD + Palmitoyl-CoA (n-C16:0CoA) <-> FADH2 + Trans-Hexadec-2-enoyl-CoA | cytosol | 1.3.99.3 | WP_017930716.1 or WP_017930717.1 or WP_017932373.1 or WP_017932708.1 | -
3-cis-2-trans-enoyl-CoA isomerase | Hexadecenoyl-CoA (n-C16:1CoA) <-> Trans-Hexadec-2-enoyl-CoA | cytosol | 5.3.3.8 | WP_017932274.1 or WP_033314847.1 | -
3-hydroxyacyl-CoA dehydratase (3-hydroxyhexadecanoyl-CoA) | (S)-3-Hydroxyhexadecanoyl-CoA <-> H2O + Trans-Hexadec-2-enoyl-CoA | cytosol | 4.2.1.74 | WP_017931511.1 or WP_017932274.1 or WP_033314847.1 | -
Acyl-CoA dehydrogenase (butanoyl-CoA) | Butanoyl-CoA + FAD <-> Crotonoyl-CoA + FADH2 | cytosol | 1.3.99.3 | WP_017930716.1 or WP_017930717.1 or WP_017932373.1 or WP_017932708.1 | -
3-hydroxyacyl-CoA dehydratase (3-hydroxybutanoyl-CoA) | (S)-3-Hydroxybutanoyl-CoA <-> Crotonoyl-CoA + H2O | cytosol | 4.2.1.55 | WP_017931511.1 or WP_017932274.1 or WP_033314847.1 | -
Acyl-CoA dehydrogenase (hexanoyl-CoA) | FAD + Hexanoyl-CoA (n-C6:0CoA) <-> FADH2 + Trans-Hex-2-enoyl-CoA | cytosol | 1.3.99.3 | WP_017930716.1 or WP_017930717.1 or WP_017932373.1 or WP_017932708.1 | -
3-hydroxyacyl-CoA dehydratase (3-hydroxyhexanoyl-CoA) | (S)-3-Hydroxyhexanoyl-CoA <-> H2O + Trans-Hex-2-enoyl-CoA | cytosol | 4.2.1.74 | WP_017931511.1 or WP_017932274.1 or WP_033314847.1 | -
Acyl-CoA dehydrogenase (octanoyl-CoA) | FAD + Octanoyl-CoA (n-C8:0CoA) <-> FADH2 + Trans-Oct-2-enoyl-CoA | cytosol | 1.3.99.3 | WP_017930716.1 or WP_017930717.1 or WP_017932373.1 or WP_017932708.1 | -
3-hydroxyacyl-CoA dehydratase (3-hydroxyoctanoyl-CoA) | (S)-3-Hydroxyoctanoyl-CoA <-> H2O + Trans-Oct-2-enoyl-CoA | cytosol | 4.2.1.74 | WP_017931511.1 or WP_017932274.1 or WP_033314847.1 | -
Acyl-CoA dehydrogenase (dodecanoyl-CoA) | Dodecanoyl-CoA (n-C12:0CoA) + FAD -> Trans-Dodec-2-enoyl-CoA + FADH2 | cytosol | 1.3.99.3 | WP_017930716.1 or WP_017930717.1 or WP_017932373.1 or WP_017932708.1 | -
3-hydroxyacyl-CoA dehydratase (3-hydroxydodecanoyl-CoA) | (S)-3-Hydroxydodecanoyl-CoA <-> Trans-Dodec-2-enoyl-CoA + H2O | cytosol | 4.2.1.74 | WP_017931511.1 or WP_017932274.1 or WP_033314847.1 | -
Acyl-CoA dehydrogenase (tetradecanoyl-CoA) | FAD + Tetradecanoyl-CoA (n-C14:0CoA) <-> FADH2 + Trans-Tetradec-2-enoyl-CoA | cytosol | 1.3.99.3 | WP_017930716.1 or WP_017930717.1 or WP_017932373.1 or WP_017932708.1 | -
3-cis-2-trans-enoyl-CoA isomerase | Tetradecenoyl-CoA (n-C14:1CoA) <-> Trans-Tetradec-2-enoyl-CoA | cytosol | 5.3.3.8 | WP_017932274.1 or WP_033314847.1 | -
3-hydroxyacyl-CoA dehydratase (3-hydroxytetradecanoyl-CoA) | (S)-3-Hydroxytetradecanoyl-CoA <-> H2O + Trans-Tetradec-2-enoyl-CoA | cytosol | 4.2.1.74 | WP_017931511.1 or WP_017932274.1 or WP_033314847.1 | -
Acyl-CoA dehydrogenase (octadecanoyl-CoA) | FAD + Stearoyl-CoA (n-C18:0CoA) <-> FADH2 + Trans-Octadec-2-enoyl-CoA | cytosol | - | WP_017930716.1 or WP_017930717.1 or WP_017932373.1 or WP_017932708.1 | -
3-cis-2-trans-enoyl-CoA isomerase | Octadecenoyl-CoA (n-C18:1CoA) <-> Trans-Octadec-2-enoyl-CoA | cytosol | 5.3.3.8 | WP_017932274.1 or WP_033314847.1 | -
3-hydroxyacyl-CoA dehydratase (3-hydroxyoctadecanoyl-CoA) | (S)-3-Hydroxyoctadecanoyl-CoA <-> H2O + Trans-Octadec-2-enoyl-CoA | cytosol | 4.2.1.134 | WP_017932274.1 or WP_033314847.1 | -
3-hydroxyacyl-CoA dehydratase (3-hydroxydecanoyl-CoA) | (S)-3-Hydroxydecanoyl-CoA <-> Trans-Dec-2-enoyl-CoA + H2O | cytosol | 4.2.1.74 | WP_017931511.1 or WP_017932274.1 or WP_033314847.1 | -
Acyl-CoA dehydrogenase (decanoyl-CoA) | Decanoyl-CoA (n-C10:0CoA) + FAD <-> Trans-Dec-2-enoyl-CoA + FADH2 | cytosol | 1.3.99.3 | WP_017930716.1 or WP_017930717.1 or WP_017932373.1 or WP_017932708.1 | -
3-hydroxyacyl-CoA dehydrogenase (acetoacetyl-CoA) | (S)-3-Hydroxybutanoyl-CoA + NAD+ -> Acetoacetyl-CoA + H+ + NADH | cytosol | 1.1.1.35 | WP_017932307.1 | -
3-hydroxyacyl-CoA dehydrogenase (3-oxohexanoyl-CoA) | (S)-3-Hydroxyhexanoyl-CoA + NAD+ -> 3-Oxohexanoyl-CoA + H+ + NADH | cytosol | 1.1.1.35 | WP_017932307.1 | -
3-hydroxyacyl-CoA dehydrogenase (3-oxooctanoyl-CoA) | (S)-3-Hydroxyoctanoyl-CoA + NAD+ -> 3-Oxooctanoyl-CoA + H+ + NADH | cytosol | 1.1.1.35 | WP_017932307.1 | -
3-hydroxyacyl-CoA dehydrogenase (3-oxodecanoyl-CoA) | (S)-3-Hydroxydecanoyl-CoA + NAD+ -> 3-Oxodecanoyl-CoA + H+ + NADH | cytosol | 1.1.1.35 | WP_017932307.1 | -
3-hydroxyacyl-CoA dehydrogenase (3-oxododecanoyl-CoA) | (S)-3-Hydroxydodecanoyl-CoA + NAD+ -> 3-Oxododecanoyl-CoA + H+ + NADH | cytosol | 1.1.1.35 | WP_017932307.1 | -
Acetyl-CoA C-acyltransferase (decanoyl-CoA) (r) | 3-Oxododecanoyl-CoA + CoA -> Acetyl-CoA + Decanoyl-CoA (n-C10:0CoA) | cytosol | 2.3.1.9 | WP_017930877.1 | -
3-hydroxyacyl-CoA dehydrogenase (3-oxotetradecanoyl-CoA) | (S)-3-Hydroxytetradecanoyl-CoA + NAD+ -> 3-Oxotetradecanoyl-CoA + H+ + NADH | cytosol | 1.1.1.35 | WP_017932307.1 | -
3-hydroxyacyl-CoA dehydrogenase (3-oxohexadecanoyl-CoA) | (S)-3-Hydroxyhexadecanoyl-CoA + NAD+ -> 3-Oxohexadecanoyl-CoA + H+ + NADH | cytosol | 1.1.1.35 | WP_017932307.1 | -
3-hydroxyacyl-CoA dehydrogenase (3-oxooctadecanoyl-CoA), peroxisomal | 3-Oxooctadecanoyl-CoA + H+ + NADH <-> (S)-3-Hydroxyoctadecanoyl-CoA + NAD+ | cytosol | 1.1.1.35 | - | -
CDP-Diacylglycerol pyrophostatase (Ecoli) | H2O + 0.02 CDPdiacylglycerol (E coli) -> CMP + 2 H+ + 0.02 Phosphatidate (E.coli) | cytosol | - | - | -
CDP-Diacylglycerol synthetase (Ecoli) | CTP + H+ + 0.02 Phosphatidate (E.coli) <-> Diphosphate + 0.02 CDPdiacylglycerol (E coli) | cytosol | - | WP_083898916.1 | -